One subsystem of 16bestgem Chordaria linearis, a genome-scale metabolic model of Chordaria linearis: 7 reactions and 15 genes.

reaction | equation | compartment | EC | gene rule | PMID
Phytoceramidase | a very-long-chain (2'R)-2'-hydroxy-phytoceramide + H2O → a phytosphingosine + a very-long-chain (2R)-2-hydroxy fatty acid | cytosol | - | C_linearis_contig61_13420_1 | -
RXN-13733 | a dihydroceramide + H2O ⇌ sphinganine + a carboxylate | cytosol | - | C_linearis_contig61_13420_1 | -
ATP:sphinganine 1-phosphotransferase | sphinganine + ATP → ADP + H+ + sphinganine 1-phosphate | cytosol | - | (C_linearis_contig3_7965_1) or (C_linearis_contig79_15383_1) or (C_linearis_contig79_15383_1 and C_linearis_contig3_7583_1) | -
Sphinganine-1-phosphate pamlmitaldehyde-lyase | sphinganine 1-phosphate → hexadecanal + O-phosphoethanolamine | cytosol | - | C_linearis_contig106_994_1 | -
Palmitate:CoA ligase (AMP-forming) | palmitate + coenzyme A + ATP → palmitoyl-CoA + diphosphate + AMP | cytosol | - | (C_linearis_contig57_12652_1) or (C_linearis_contig5_11584_1 and C_linearis_contig7_14428_1) or (C_linearis_contig76_15221_1) or (C_linearis_contig31_8327_1) or (C_linearis_contig38_9552_1) or (C_linearis_contig5_11584_1) or (C_linearis_contig29_7485_1) or (C_linearis_contig44_10836_1) or (C_linearis_contig7_14428_1) or (C_linearis_contig96_17026_1) or (C_linearis_contig23_5874_1) | -
PHS kinase | ATP + phytosphingosine → H+ + phytosphingosine (C18) 1-phosphate + ADP | cytosol | - | (C_linearis_contig3_7965_1) or (C_linearis_contig79_15383_1) or (C_linearis_contig79_15383_1 and C_linearis_contig3_7583_1) | -
RXN-13729 | phytosphingosine (C18) 1-phosphate → (R)-2-hydroxyhexadecanal + O-phosphoethanolamine | cytosol | - | C_linearis_contig106_994_1 | -

Subsystem: ceramide and sphingolipid recycling and degradation (yeast)